A KEGG organism pathway
Organism: Roseovarius mucosus (Prokaryotes > Bacteria > Alphaproteobacteria > Roseovarius)
Projected from a reference pathway through KEGG orthologs, so not all of it need apply to this organism.
Only part of this genome's gene assignments is listed here.

[Reactions]
  alpha-Aminopropiononitrile => Alanine. alpha-Aminopropiononitrile + 2 H2O <=> Alanine + Ammonia (R03542, EC 3.5.5.1). Catalysed by nitrilase: nitA (ROSMUCSMR3_04023).
  gamma-Amino-gamma-cyanobutanoate => Glutamate. gamma-Amino-gamma-cyanobutanoate + 2 H2O <=> Glutamate + Ammonia (R01887, EC 3.5.5.1). Catalysed by nitrilase: nitA.
  L-Asparagine => L-Aspartate. L-Asparagine + H2O <=> L-Aspartate + Ammonia (R00485, EC 3.5.1.1). Catalysed by L-asparaginase: ansA (ROSMUCSMR3_01634).
  Glycine <=> L-Serine. 5,10-Methylenetetrahydrofolate + Glycine + H2O <=> Tetrahydrofolate + L-Serine (R00945, EC 2.1.2.1). Catalysed by glycine hydroxymethyltransferase: glyA (ROSMUCSMR3_01170), glyA2 (ROSMUCSMR3_03814).

Name of this pathway: Cyanoamino acid metabolism - Roseovarius mucosus
KEGG pathway rmm00460
Class: Metabolism > Metabolism of other amino acids
